Organism: Puniceispirillum marinum (SeqCode). Proteins placed by automatic annotation (unreviewed entries).

Sub-pathway: GMP from XMP (L-Gln route)
Step 1 of 1: GMP synthase (glutamine-hydrolyzing) (EC 6.3.5.2). Genes: guaA (SAR116_2485, D5BQL0)
  XMP + L-glutamine + ATP + H2O = GMP + L-glutamate + AMP + diphosphate + 2 H(+) [RHEA:11680]

Pathway: GMP biosynthesis (purine metabolism) in Puniceispirillum marinum (SeqCode).
